# Slc35a5
Organism: Rattus norvegicus (translated from human by orthology)
Identifier: A0A8I6AIR5

Regulation collected from pathway and interaction resources:
1. A0A0G2JSI8 regulates transcription of Slc35a5 [HTRIdb; PMID 20610535]